Cytokine-cytokine receptor interaction - Nipponia nippon (crested ibis)
KEGG pathway nni04060
Organism: Nipponia nippon (crested ibis) (Eukaryotes > Animals > Birds > other Neoaves)
Projected from a reference pathway through KEGG orthologs, so not all of it need apply to this organism.
Class: Environmental Information Processing > Signaling molecules and interaction

Cytokines are soluble extracellular proteins or glycoproteins that are crucial intercellular regulators and mobilizers of cells engaged in innate as well as adaptive inflammatory host defenses, cell growth, differentiation, cell death, angiogenesis, and development and repair processes aimed at the restoration of homeostasis. Cytokines are released by various cells in the body, usually in response to an activating stimulus, and they induce responses through binding to specific receptors on the cell surface of target cells. Cytokines can be grouped by structure into different families and their receptors can likewise be grouped.

[Genes]
  104012657: C-C motif chemokine 19-like [K05512]
  104017603: uncharacterized protein LOC104017603 [K05512]
  104012556: LOW QUALITY PROTEIN: C-C motif chemokine 26-like [K16062]
  CCL21 (104017597): C-C motif chemokine 21 [K16062]
  104018085: C-C motif chemokine 3-like 1 [K05408]
  104012433: C-C motif chemokine 4-like [K12964]
  104012434: C-C motif chemokine 4 homolog isoform X1 [K12964]
  CCL17 (104017425): C-C motif chemokine 17 [K21083]
  104012432: C-C motif chemokine 5-like [K12499]
  104019156: LOW QUALITY PROTEIN: C-C motif chemokine 28-like [K05513]
  CCL20 (104016397): C-C motif chemokine 20 [K14625]
  104015862: interleukin-8-like [K10030]
  104015863: interleukin-8 [K10030]
  104015873: interleukin-8-like [K10030]
  104015874: uncharacterized protein LOC104015874 [K10029]
  CXCL13 (104023389): C-X-C motif chemokine 13 [K10032]
  104023390: alveolar macrophage chemotactic factor-like [K10032]
  CXCL12 (104013182): stromal cell-derived factor 1 [K10031]
  CXCL14 (104011994): C-X-C motif chemokine 14 [K10033]
  104014151: lymphotactin-like [K05507]
